Organism: Mus musculus (translated from human by orthology)
Evidence: text mining, prediction, high-throughput screens or automatic expansion of pathway diagrams; not curated as such by hand

Text-mined or predicted regulation:
Creb1 (Cyclic AMP-responsive element-binding protein 1) induces transcription of [this gene product] [GEREDB; PMID 20211981]
Znf263 (Zinc finger protein 263) regulates transcription of [this gene product] [PAZAR, DoRothEA confidence D; PMID 19887448]
Transcription factors without a cited paper, each regulates transcription of [this gene product]: Ctcf, Ets1, Hnf4a [PAZAR, DoRothEA confidence D]; Egr1 [PAZAR, ReMap, DoRothEA confidence B]; Foxp2, Mbd2, Nrf1, Sox9, Znf639 [ReMap, DoRothEA confidence D]; Sp4 [JASPAR, ReMap, DoRothEA confidence C]

Target: Kcnc3
Identifier: Q63959
Protein name: Voltage-gated potassium channel KCNC3